A KEGG organism pathway
Organism: Macrococcus equi (Prokaryotes > Bacteria > Bacilli > Macrococcus)
Projected from a reference pathway through KEGG orthologs, so not all of it need apply to this organism.
Only part of this genome's gene assignments is listed here.

[Reaction sequence 1 (genes listed for only part of it)]
Step 1: L-Ornithine <=> L-Glutamate 5-semialdehyde. Reaction R00667.
Step 2: L-Glutamate 5-semialdehyde <=> (S)-1-Pyrroline-5-carboxylate. L-Glutamate 5-semialdehyde <=> (S)-1-Pyrroline-5-carboxylate + H2O (R03314). Non-enzymatic.
Step 3: (S)-1-Pyrroline-5-carboxylate <=> L-Proline. L-Proline + NAD+ <=> (S)-1-Pyrroline-5-carboxylate + NADH + H+ (R01248, EC 1.5.1.2). Catalysed by pyrroline-5-carboxylate reductase: proC (ACMGE4_04140), proC (ACMGE4_09855). Alternatively: L-Proline + NADP+ <=> (S)-1-Pyrroline-5-carboxylate + NADPH + H+ (R01251, EC 1.5.1.2). Catalysed by pyrroline-5-carboxylate reductase: proC.
Step 4: L-Proline => (S)-1-Pyrroline-5-carboxylate. Reaction R01253.

[Reaction sequence 2 (genes listed for only part of it)]
Step 1: L-Arginine => Agmatine. Reaction R00566.
Step 2: Agmatine => Putrescine. Agmatine + H2O <=> Putrescine + Urea (R01157, EC 3.5.3.11). Catalysed by agmatinase: speB (ACMGE4_00985).
Step 3: New starting compound: S-Adenosyl-L-methionine => S-Adenosylmethioninamine. S-Adenosyl-L-methionine + H+ <=> S-Adenosylmethioninamine + CO2 (R00178, EC 4.1.1.50). Catalysed by S-adenosylmethionine decarboxylase: speD (ACMGE4_00995).
Step 4: S-Adenosylmethioninamine + Putrescine => Spermidine. S-Adenosylmethioninamine + Putrescine <=> 5'-Methylthioadenosine + Spermidine (R01920, EC 2.5.1.16). Catalysed by spermidine synthase: speE (ACMGE4_00990).

[Further reactions]
* L-Arginine => L-Ornithine. L-Arginine + H2O <=> L-Ornithine + Urea (R00551, EC 3.5.3.1). Catalysed by arginase: rocF (ACMGE4_08900).
* L-1-Pyrroline-3-hydroxy-5-carboxylate => Hydroxyproline. Hydroxyproline + NAD+ <=> L-1-Pyrroline-3-hydroxy-5-carboxylate + NADH + H+ (R03291, EC 1.5.1.2). Catalysed by pyrroline-5-carboxylate reductase: proC.
* L-1-Pyrroline-3-hydroxy-5-carboxylate => Hydroxyproline. Hydroxyproline + NADP+ <=> L-1-Pyrroline-3-hydroxy-5-carboxylate + NADPH + H+ (R03293, EC 1.5.1.2). Catalysed by pyrroline-5-carboxylate reductase: proC.
* L-erythro-4-Hydroxyglutamate => (4R)-4-Hydroxy-2-oxoglutarate. L-erythro-4-Hydroxyglutamate + 2-Oxoglutarate <=> (4R)-4-Hydroxy-2-oxoglutarate + L-Glutamate (R05052, EC 2.6.1.1). Catalysed by aspartate aminotransferase: ACMGE4_04405.
* L-erythro-4-Hydroxyglutamate => (4R)-4-Hydroxy-2-oxoglutarate. D-Aspartate + (4R)-4-Hydroxy-2-oxoglutarate <=> Oxaloacetate + L-erythro-4-Hydroxyglutamate (R05053, EC 2.6.1.21). Catalysed by D-alanine transaminase: dat (ACMGE4_02480).

The pathway described above: Arginine and proline metabolism - Macrococcus equi
KEGG pathway maeq00330
Class: Metabolism > Amino acid metabolism

[Modules complete in this genome]
* Proline metabolism (M00972)
